Molybdopterin biosynthesis in Rhodamnia argentea

Class: Cofactor biosynthesis. Proteins placed by automatic annotation (unreviewed entries).

Member: molybdopterin synthase (EC 2.8.1.12). Genes: LOC115735257 (A0A8B8NIE9)
  2 [molybdopterin-synthase sulfur-carrier protein]-C-terminal-Gly-aminoethanethioate + cyclic pyranopterin phosphate + H2O = molybdopterin + 2 [molybdopterin-synthase sulfur-carrier protein]-C-terminal Gly-Gly + 2 H(+) [RHEA:26333]
Member: molybdopterin molybdotransferase (EC 2.10.1.1); molybdopterin adenylyltransferase (EC 2.7.7.75). Genes: LOC115735227 (A0A8B8NJE6)
  adenylyl-molybdopterin + molybdate = Mo-molybdopterin + AMP + H(+) [RHEA:35047]
  molybdopterin + ATP + H(+) = adenylyl-molybdopterin + diphosphate [RHEA:31331]
Member: molybdopterin-synthase adenylyltransferase (EC 2.7.7.80); molybdopterin synthase sulfurtransferase (EC 2.8.1.11). Genes: LOC115750003 (A0A8B8Q770)
  [molybdopterin-synthase sulfur-carrier protein]-C-terminal Gly-Gly + ATP + H(+) = [molybdopterin-synthase sulfur-carrier protein]-C-terminal Gly-Gly-AMP + diphosphate [RHEA:43616]
  [molybdopterin-synthase sulfur-carrier protein]-C-terminal Gly-Gly-AMP + S-sulfanyl-L-cysteinyl-[cysteine desulfurase] + AH2 = [molybdopterin-synthase sulfur-carrier protein]-C-terminal-Gly-aminoethanethioate + L-cysteinyl-[cysteine desulfurase] + A + AMP + 2 H(+) [RHEA:48612]
Member: cyclic pyranopterin monophosphate synthase (EC 4.6.1.17). Genes: LOC115753583 (A0A8B8QNR1)
  (8S)-3',8-cyclo-7,8-dihydroguanosine 5'-triphosphate = cyclic pyranopterin phosphate + diphosphate [RHEA:49580]
Member: cyclic pyranopterin monophosphate synthase (EC 4.6.1.17); GTP 3',8-cyclase (EC 4.1.99.22). Genes: LOC115739142 (A0A8B8NZG4)
  (8S)-3',8-cyclo-7,8-dihydroguanosine 5'-triphosphate = cyclic pyranopterin phosphate + diphosphate [RHEA:49580]
  GTP + AH2 + S-adenosyl-L-methionine = (8S)-3',8-cyclo-7,8-dihydroguanosine 5'-triphosphate + 5'-deoxyadenosine + L-methionine + A + H(+) [RHEA:49576]
Other members. Genes: LOC115736542 (A0A8B8NNU7)
